A KEGG organism pathway
Organism: Jeotgalibacillus malaysiensis (Prokaryotes > Bacteria > Bacilli > Jeotgalibacillus)
Projected from a reference pathway through KEGG orthologs, so not all of it need apply to this organism.

[Reaction sequence 1 (genes listed for only part of it)]
1. L-Tyrosine <=> 3-(4-Hydroxyphenyl)pyruvate. L-Tyrosine + 2-Oxoglutarate <=> 3-(4-Hydroxyphenyl)pyruvate + L-Glutamate (R00734, EC 2.6.1.1, 2.6.1.9). Catalysed by aspartate aminotransferase: JMA_19560; histidinol-phosphate aminotransferase: JMA_19820.
2. 3-(4-Hydroxyphenyl)pyruvate => Homogentisate. 3-(4-Hydroxyphenyl)pyruvate + Oxygen <=> Homogentisate + CO2 (R02521, EC 1.13.11.27). Catalysed by 4-hydroxyphenylpyruvate dioxygenase: JMA_35960.
3. Homogentisate => 4-Maleylacetoacetate. Homogentisate + Oxygen <=> 4-Maleylacetoacetate (R02519, EC 1.13.11.5). Catalysed by homogentisate 1,2-dioxygenase: JMA_35930.
4. 4-Maleylacetoacetate => 4-Fumarylacetoacetate. Reaction R03181. No gene is listed for this step.
5. 4-Fumarylacetoacetate => Acetoacetate + Fumarate. Acetoacetate + Fumarate <=> 4-Fumarylacetoacetate + H2O (R01364, EC 3.7.1.2). Catalysed by fumarylacetoacetase: JMA_35940.

[Further reactions]
* L-Tyrosine <=> 3-(4-Hydroxyphenyl)pyruvate. L-Tyrosine + H2O + NAD+ <=> 3-(4-Hydroxyphenyl)pyruvate + Ammonia + NADH + H+ (R09830, EC 1.4.1.20). Catalysed by phenylalanine dehydrogenase: JMA_35970.
* Succinate semialdehyde => Succinate. Succinate semialdehyde + NAD+ + H2O <=> Succinate + NADH + H+ (R00713, EC 1.2.1.16). Catalysed by succinate-semialdehyde dehydrogenase / glutarate-semialdehyde dehydrogenase: JMA_06260.
* Succinate semialdehyde => Succinate. Succinate semialdehyde + NADP+ + H2O <=> Succinate + NADPH + H+ (R00714, EC 1.2.1.16, 1.2.1.79). Catalysed by succinate-semialdehyde dehydrogenase / glutarate-semialdehyde dehydrogenase: JMA_06260.
* 3,4-Dihydroxyphenylethyleneglycol <=> 3,4-Dihydroxymandelaldehyde. 3,4-Dihydroxyphenylethyleneglycol + NAD+ <=> 3,4-Dihydroxymandelaldehyde + NADH + H+ (R04880, EC 1.1.1.1). Catalysed by S-(hydroxymethyl)glutathione dehydrogenase / alcohol dehydrogenase: JMA_32360.

Name of this pathway: Tyrosine metabolism - Jeotgalibacillus malaysiensis
KEGG pathway jeo00350
Class: Metabolism > Amino acid metabolism
